# Protein homeostasis > ubiquitin-proteasome system > ubiquitin-fold protein conjugation > ubiquitin conjugation (ubiquitylation) > ubiquitin-ligase E3 activities > RING-domain E3 ligase activities > RING-H2-class ligase activities > ubiquitin protein ligase (RIN)

Organism: Brassica rapa
Source: MapMan bin assignment (PLAZA 5.0)

Genes assigned to this bin (3):
- BraA01t01605Z
- BraA03t14655Z
- BraA08t34076Z

Identifier: 19.2.2.1.4.3.3.5
Parent bin: Protein homeostasis > ubiquitin-proteasome system > ubiquitin-fold protein conjugation > ubiquitin conjugation (ubiquitylation) > ubiquitin-ligase E3 activities > RING-domain E3 ligase activities > RING-H2-class ligase activities
